Xylene degradation - Luteolibacter luteus
KEGG pathway luo00622
Organism: Luteolibacter luteus (Prokaryotes > Bacteria > Verrucomicrobiota > Luteolibacter)
Genes are placed on KEGG's reference pathway by orthology. The organism may not use every step.
Class: Metabolism > Xenobiotics biodegradation and metabolism

Reactions
4-Methylcatechol => 2-Hydroxy-5-methyl-cis,cis-muconic semialdehyde. 4-Methylcatechol + Oxygen <=> 2-Hydroxy-5-methyl-cis,cis-muconic semialdehyde (R05295, EC 1.13.11.2). Catalysed by catechol 2,3-dioxygenase: HHL09_17090.
2,3-Dihydroxytoluene => 2-Hydroxy-6-keto-2,4-heptadienoate. 2,3-Dihydroxytoluene + Oxygen <=> 2-Hydroxy-6-keto-2,4-heptadienoate (R04089, EC 1.13.11.2). Catalysed by catechol 2,3-dioxygenase: HHL09_17090.
